Organism: Sporosarcina globispora. Proteins placed by automatic annotation (unreviewed entries).

Member: galactokinase (EC 2.7.1.6). Genes: galK (AF332_13970, A0A0M0GEA3)
  alpha-D-galactose + ATP = alpha-D-galactose 1-phosphate + ADP + H(+) [RHEA:13553]
Member: UDP-glucose--hexose-1-phosphate uridylyltransferase (EC 2.7.7.12). Genes: galT (AF332_13980, A0A0M0GKJ0), galT (AF332_27060, A0A0M0GKS9)
  alpha-D-galactose 1-phosphate + UDP-alpha-D-glucose = alpha-D-glucose 1-phosphate + UDP-alpha-D-galactose [RHEA:13989]
Member: UDP-glucose 4-epimerase (EC 5.1.3.2). Genes: AF332_13975 (A0A0M0GDH7), AF332_27095 (A0A0M0GKT2)
  UDP-alpha-D-glucose = UDP-alpha-D-galactose [RHEA:22168]

Pathway: galactose metabolism (carbohydrate metabolism) in Sporosarcina globispora.
